AGORA2 Grimontia hollisae CIP 101886: Fatty acid synthesis
Organism: Grimontia hollisae CIP 101886
110 reactions and 14 genes.
Reactions are grouped by the subsystem they have in other AGORA2 strains.

- proton + Nicotinamide adenine dinucleotide - reduced + trans-3-cis-5-dodecenoyl-[acyl-carrier protein] -> cis-dodec-5-enoyl-[acyl-carrier protein] (n-C12:1) + Nicotinamide adenine dinucleotide in the cytoplasm. enoyl-[acyl-carrier-protein] reductase (NADH) (n-C12:1) (EC 1.3.1.9), no gene assigned.
- cis-dodec-5-enoyl-[acyl-carrier protein] (n-C12:1) + proton + Malonyl-[acyl-carrier protein] -> 3-oxo-cis-myristol-7-eoyl-[acyl-carrier protein] + acyl carrier protein + Carbon dioxide in the cytoplasm. 3-oxoacyl-[acyl-carrier-protein] synthase (n-C14:1) (EC 2.3.1.41), no gene assigned.
- acyl carrier protein + Carbon dioxide + Water + Myristoyl-ACP (n-C14:0ACP) + 2 Nicotinamide adenine dinucleotide phosphate -> Dodecanoyl-ACP (n-C12:0ACP) + 3 proton + Malonyl-[acyl-carrier protein] + 2 Nicotinamide adenine dinucleotide phosphate - reduced in the cytoplasm. Fatty-acyl-ACP synthase (n-C14:0ACP), reversed, no gene assigned.
- Dodecanoyl-ACP (n-C12:0ACP) + proton + Malonyl-[acyl-carrier protein] -> 3-Oxotetradecanoyl-[acyl-carrier protein] + acyl carrier protein + Carbon dioxide in the cytoplasm. 3-oxoacyl-[acyl-carrier-protein] synthase (n-C14:0) (EC 2.3.1.41), encoded by ((g.2925.peg.2977 or g.2925.peg.1229) and g.2925.peg.2578) or g.2925.peg.2276.
- 3-Oxotetradecanoyl-[acyl-carrier protein] + proton + Nicotinamide adenine dinucleotide phosphate - reduced <-> (R)-3-Hydroxytetradecanoyl-[acyl-carrier protein] + Nicotinamide adenine dinucleotide phosphate in the cytoplasm. 3-oxoacyl-[acyl-carrier-protein] reductase (n-C14:0) (EC 1.1.1.100), encoded by g.2925.peg.2186 or g.2925.peg.942.
- proton + Malonyl-[acyl-carrier protein] + Octanoyl-ACP (n-C8:0ACP) -> 3-Oxodecanoyl-[acyl-carrier protein] + acyl carrier protein + Carbon dioxide in the cytoplasm. 3-oxoacyl-[acyl-carrier-protein] synthase (n-C10:0) (EC 2.3.1.41), encoded by ((g.2925.peg.1229 or g.2925.peg.2977) and g.2925.peg.2578) or g.2925.peg.2276.
- 3-Oxodecanoyl-[acyl-carrier protein] + proton + Nicotinamide adenine dinucleotide phosphate - reduced <-> (R)-3-Hydroxydecanoyl-[acyl-carrier protein] + Nicotinamide adenine dinucleotide phosphate in the cytoplasm. 3-oxoacyl-[acyl-carrier-protein] reductase (n-C10:0) (EC 1.1.1.100), encoded by g.2925.peg.942 or g.2925.peg.2186.
- 10-methyl-undecanoyl-ACP + proton + Malonyl-[acyl-carrier protein] -> 12-methyl-3-oxo-tridecanoyl-ACP + acyl carrier protein + Carbon dioxide in the cytoplasm. 10-methyl-undecanoyl-ACPmalonyl-[acyl-carrier-protein] C-acyltransferase (decarboxylating) (EC 2.3.1.41), encoded by (g.2925.peg.1229 or g.2925.peg.2977) and g.2925.peg.2578.
- 12-methyl-3-oxo-tridecanoyl-ACP + proton + Nicotinamide adenine dinucleotide phosphate - reduced <-> 12-methyl-3-hydroxy-tridecanoyl-ACP + Nicotinamide adenine dinucleotide phosphate in the cytoplasm. 12-methyl-3-oxo-tridecanoyl-ACPNADP+ oxidoreductase (EC 1.1.1.100), encoded by g.2925.peg.942 or g.2925.peg.2186.
- 10-methyl-dodecanoyl-ACP + proton + Malonyl-[acyl-carrier protein] -> 12-methyl-3-oxo-tetra-decanoyl-ACP + acyl carrier protein + Carbon dioxide in the cytoplasm. 10-methyl-dodecanoyl-ACPmalonyl-[acyl-carrier-protein] C-acyltransferase (decarboxylating) (EC 2.3.1.41), encoded by (g.2925.peg.1229 or g.2925.peg.2977) and g.2925.peg.2578.
- 12-methyl-3-oxo-tetra-decanoyl-ACP + proton + Nicotinamide adenine dinucleotide phosphate - reduced <-> 12-methyl-3-hydroxy-tetra-decanoyl-ACP + Nicotinamide adenine dinucleotide phosphate in the cytoplasm. 12-methyl-3-oxo-tetra-decanoyl-ACPNADP+ oxidoreductase (EC 1.1.1.100), encoded by g.2925.peg.942 or g.2925.peg.2186.
- 12-methyl-3-hydroxy-tetra-decanoyl-ACP -> 12-methyl-trans-tetra-dec-2-enoyl-ACP + Water in the cytoplasm. 12-methyl-3-hydroxy-tetra-decanoyl-ACP hydro-lyase (EC 4.2.1.59), no gene assigned.
- 12-methyl-trans-tetra-dec-2-enoyl-ACP + proton + Nicotinamide adenine dinucleotide - reduced -> 12-methyl-tetra-decanoyl-ACP + Nicotinamide adenine dinucleotide in the cytoplasm. 12-methyl-trans-tetra-dec-2-enoyl-ACPNAD+ oxidoreductase (A-specific) (EC 1.3.1.9), no gene assigned.
- 12-methyl-tetra-decanoyl-ACP + proton + Malonyl-[acyl-carrier protein] -> 14-methyl-3-oxo-hexa-decanoyl-ACP + acyl carrier protein + Carbon dioxide in the cytoplasm. 12-methyl-tetra-decanoyl-ACPmalonyl-[acyl-carrier-protein] C-acyltransferase (decarboxylating) (EC 2.3.1.41), encoded by (g.2925.peg.2977 or g.2925.peg.1229) and g.2925.peg.2578.
- 14-methyl-3-oxo-hexa-decanoyl-ACP + proton + Nicotinamide adenine dinucleotide phosphate - reduced <-> 14-methyl-3-hydroxy-hexa-decanoyl-ACP + Nicotinamide adenine dinucleotide phosphate in the cytoplasm. 14-methyl-3-oxo-hexa-decanoyl-ACPNADP+ oxidoreductase (EC 1.1.1.100), encoded by g.2925.peg.942 or g.2925.peg.2186.
- 14-methyl-3-hydroxy-hexa-decanoyl-ACP -> 14-methyl-trans-hexa-dec-2-enoyl-ACP + Water in the cytoplasm. 14-methyl-3-hydroxy-hexa-decanoyl-ACP hydro-lyase (EC 4.2.1.59), no gene assigned.
- 14-methyl-trans-hexa-dec-2-enoyl-ACP + proton + Nicotinamide adenine dinucleotide - reduced -> 14-methyl-hexa-decanoyl-ACP + Nicotinamide adenine dinucleotide in the cytoplasm. 14-methyl-trans-hexa-dec-2-enoyl-ACPNAD+ oxidoreductase (A-specific) (EC 1.3.1.9), no gene assigned.
- 11-methyl-dodecanoyl-ACP + proton + Malonyl-[acyl-carrier protein] -> 13-methyl-3-oxo-tetra-decanoyl-ACP + acyl carrier protein + Carbon dioxide in the cytoplasm. 11-methyl-dodecanoyl-ACPmalonyl-[acyl-carrier-protein] C-acyltransferase (decarboxylating) (EC 2.3.1.41), encoded by g.2925.peg.2578 and (g.2925.peg.2977 or g.2925.peg.1229).
- 13-methyl-3-oxo-tetra-decanoyl-ACP + proton + Nicotinamide adenine dinucleotide phosphate - reduced <-> 13-methyl-3-hydroxy-tetra-decanoyl-ACP + Nicotinamide adenine dinucleotide phosphate in the cytoplasm. 13-methyl-3-oxo-tetra-decanoyl-ACPNADP+ oxidoreductase (EC 1.1.1.100), encoded by g.2925.peg.942 or g.2925.peg.2186.
- 13-methyl-3-hydroxy-tetra-decanoyl-ACP -> 13-methyl-trans-tetra-dec-2-enoyl-ACP + Water in the cytoplasm. 13-methyl-3-hydroxy-tetra-decanoyl-ACP hydro-lyase (EC 4.2.1.59), no gene assigned.
- 13-methyl-trans-tetra-dec-2-enoyl-ACP + proton + Nicotinamide adenine dinucleotide - reduced -> 13-methyl-tetra-decanoyl-ACP + Nicotinamide adenine dinucleotide in the cytoplasm. 13-methyl-trans-tetra-dec-2-enoyl-ACPNAD+ oxidoreductase (A-specific) (EC 1.3.1.9), no gene assigned.
- 13-methyl-tetra-decanoyl-ACP + proton + Malonyl-[acyl-carrier protein] -> 15-methyl-3-oxo-hexa-decanoyl-ACP + acyl carrier protein + Carbon dioxide in the cytoplasm. 13-methyl-tetra-decanoyl-ACPmalonyl-[acyl-carrier-protein] C-acyltransferase (decarboxylating) (EC 2.3.1.41), encoded by g.2925.peg.2578 and (g.2925.peg.2977 or g.2925.peg.1229).
- 15-methyl-3-oxo-hexa-decanoyl-ACP + proton + Nicotinamide adenine dinucleotide phosphate - reduced <-> 15-methyl-3-hydroxy-hexa-decanoyl-ACP + Nicotinamide adenine dinucleotide phosphate in the cytoplasm. 15-methyl-3-oxo-hexa-decanoyl-ACPNADP+ oxidoreductase (EC 1.1.1.100), encoded by g.2925.peg.2186 or g.2925.peg.942.
- 15-methyl-3-hydroxy-hexa-decanoyl-ACP -> 15-methyl-trans-hexa-dec-2-enoyl-ACP + Water in the cytoplasm. 15-methyl-3-hydroxy-hexa-decanoyl-ACP hydro-lyase (EC 4.2.1.59), no gene assigned.
- 15-methyl-trans-hexa-dec-2-enoyl-ACP + proton + Nicotinamide adenine dinucleotide - reduced -> 15-methyl-hexa-decanoyl-ACP + Nicotinamide adenine dinucleotide in the cytoplasm. 15-methyl-trans-hexa-dec-2-enoyl-ACPNAD+ oxidoreductase (A-specific) (EC 1.3.1.9), no gene assigned.
- Decanoyl-ACP (n-C10:0ACP) + proton + Malonyl-[acyl-carrier protein] -> 3-Oxododecanoyl-[acyl-carrier protein] + acyl carrier protein + Carbon dioxide in the cytoplasm. 3-oxoacyl-[acyl-carrier-protein] synthase (n-C12:0) (EC 2.3.1.41), encoded by (g.2925.peg.2578 and (g.2925.peg.2977 or g.2925.peg.1229)) or g.2925.peg.2276.
- 3-Oxododecanoyl-[acyl-carrier protein] + proton + Nicotinamide adenine dinucleotide phosphate - reduced <-> (R)-3-Hydroxydodecanoyl-[acyl-carrier protein] + Nicotinamide adenine dinucleotide phosphate in the cytoplasm. 3-oxoacyl-[acyl-carrier-protein] reductase (n-C12:0) (EC 1.1.1.100), encoded by g.2925.peg.942 or g.2925.peg.2186.
- cis-dec-3-enoyl-[acyl-carrier protein] (n-C10:1) + proton + Malonyl-[acyl-carrier protein] -> 3-oxo-cis-dodec-5-enoyl-[acyl-carrier protein] + acyl carrier protein + Carbon dioxide in the cytoplasm. 3-oxoacyl-[acyl-carrier-protein] synthase (n-C12:1) (EC 2.3.1.41), no gene assigned.
- 12-methyl-tridecanoyl-ACP + proton + Malonyl-[acyl-carrier protein] -> 14-methyl-3-oxo-pentadecanoyl-ACP + acyl carrier protein + Carbon dioxide in the cytoplasm. 12-methyl-tridecanoyl-ACPmalonyl-[acyl-carrier-protein] C-acyltransferase (decarboxylating) (EC 2.3.1.41), encoded by g.2925.peg.2578 and (g.2925.peg.1229 or g.2925.peg.2977).
- 14-methyl-3-oxo-pentadecanoyl-ACP + proton + Nicotinamide adenine dinucleotide phosphate - reduced <-> 14-methyl-3-hydroxy-pentadecanoyl-ACP + Nicotinamide adenine dinucleotide phosphate in the cytoplasm. 14-methyl-3-oxo-pentadecanoyl-ACPNADP+ oxidoreductase (EC 1.1.1.100), encoded by g.2925.peg.2186 or g.2925.peg.942.
- proton + Malonyl-[acyl-carrier protein] + Myristoyl-ACP (n-C14:0ACP) -> 3-Oxohexadecanoyl-[acyl-carrier protein] + acyl carrier protein + Carbon dioxide in the cytoplasm. 3-oxoacyl-[acyl-carrier-protein] synthase (n-C16:0) (EC 2.3.1.41), encoded by ((g.2925.peg.1229 or g.2925.peg.2977) and g.2925.peg.2578) or g.2925.peg.2276.
- 3-Oxohexadecanoyl-[acyl-carrier protein] + proton + Nicotinamide adenine dinucleotide phosphate - reduced <-> R-3-hydroxypalmitoyl-[acyl-carrier protein] + Nicotinamide adenine dinucleotide phosphate in the cytoplasm. 3-oxoacyl-[acyl-carrier-protein] reductase (n-C16:0) (EC 1.1.1.100), encoded by g.2925.peg.2186 or g.2925.peg.942.
- proton + Malonyl-[acyl-carrier protein] + cis-tetradec-7-enoyl-[acyl-carrier protein] (n-C14:1) -> 3-oxo-cis-palm-9-eoyl-[acyl-carrier protein] + acyl carrier protein + Carbon dioxide in the cytoplasm. 3-oxoacyl-[acyl-carrier-protein] synthase (n-C16:1) (EC 2.3.1.41), no gene assigned.
- proton + Malonyl-[acyl-carrier protein] + Palmitoyl-ACP (n-C16:0ACP) -> 3-Oxooctadecanoyl-[acyl-carrier protein] + acyl carrier protein + Carbon dioxide in the cytoplasm. 3-oxoacyl-[acyl-carrier-protein] synthase (n-C18:0) (EC 2.3.1.41), encoded by (g.2925.peg.1229 or g.2925.peg.2977) and g.2925.peg.2578.
- 3-Oxooctadecanoyl-[acyl-carrier protein] + proton + Nicotinamide adenine dinucleotide phosphate - reduced <-> (R)-3-Hydroxyoctadecanoyl-[acyl-carrier protein] + Nicotinamide adenine dinucleotide phosphate in the cytoplasm. 3-oxoacyl-[acyl-carrier-protein] reductase (n-C18:0) (EC 1.1.1.100), encoded by g.2925.peg.2186 or g.2925.peg.942.
- proton + cis-hexadec-9-enoyl-[acyl-carrier protein] (n-C16:1) + Malonyl-[acyl-carrier protein] -> 3-oxo-cis-vacc-11-enoyl-[acyl-carrier protein] + acyl carrier protein + Carbon dioxide in the cytoplasm. 3-oxoacyl-[acyl-carrier-protein] synthase (n-C18:1) (EC 2.3.1.41), no gene assigned.
- 2-methylpropionyl-ACP,isobutyryl-ACP + proton + Malonyl-[acyl-carrier protein] -> 4-methyl-3-oxo-pentanoyl-ACP + acyl carrier protein + Carbon dioxide in the cytoplasm. 2-methylpropionyl-ACPmalonyl-[acyl-carrier-protein] C-acyltransferase (decarboxylating) (EC 2.3.1.41), encoded by g.2925.peg.2578 and (g.2925.peg.1229 or g.2925.peg.2977).
- 4-methyl-3-oxo-pentanoyl-ACP + proton + Nicotinamide adenine dinucleotide phosphate - reduced <-> 4-methyl-3-hydroxy-pentanoyl-ACP + Nicotinamide adenine dinucleotide phosphate in the cytoplasm. 4-methyl-3-oxo-pentanoyl-ACPNADP+ oxidoreductase (EC 1.1.1.100), encoded by g.2925.peg.942 or g.2925.peg.2186.
- 3-methylbutanoyl-ACP,isovaleryl-ACP + proton + Malonyl-[acyl-carrier protein] -> 5-methyl-3-oxo-hexanoyl-ACP + acyl carrier protein + Carbon dioxide in the cytoplasm. 3-methylbutanoyl-ACPmalonyl-[acyl-carrier-protein] C-acyltransferase (decarboxylating) (EC 2.3.1.41), encoded by (g.2925.peg.1229 or g.2925.peg.2977) and g.2925.peg.2578.
- 5-methyl-3-oxo-hexanoyl-ACP + proton + Nicotinamide adenine dinucleotide phosphate - reduced <-> 5-methyl-3-hydroxy-hexanoyl-ACP + Nicotinamide adenine dinucleotide phosphate in the cytoplasm. 5-methyl-3-oxo-hexanoyl-ACPNADP+ oxidoreductase (EC 1.1.1.100), encoded by g.2925.peg.942 or g.2925.peg.2186.
- 5-methyl-3-hydroxy-hexanoyl-ACP -> 5-methyl-trans-hex-2-enoyl-ACP + Water in the cytoplasm. 5-methyl-3-hydroxy-hexanoyl-ACP hydro-lyase (EC 4.2.1.59), no gene assigned.
- 5-methyl-trans-hex-2-enoyl-ACP + proton + Nicotinamide adenine dinucleotide phosphate - reduced -> 5-methyl-hexanoyl-ACP + Nicotinamide adenine dinucleotide phosphate in the cytoplasm. 5mthex2eACP[c][e]:nad[c]P+ oxidoreductase (A-specific) (EC 1.3.1.10), no gene assigned.
- 5-methyl-hexanoyl-ACP + proton + Malonyl-[acyl-carrier protein] -> 7-methyl-3-oxo-octanoyl-ACP + acyl carrier protein + Carbon dioxide in the cytoplasm. 5-methyl-hexanoyl-ACPmalonyl-[acyl-carrier-protein] C-acyltransferase (decarboxylating) (EC 2.3.1.41), encoded by g.2925.peg.2578 and (g.2925.peg.1229 or g.2925.peg.2977).
- 7-methyl-3-oxo-octanoyl-ACP + proton + Nicotinamide adenine dinucleotide phosphate - reduced <-> 7-methyl-3-hydroxy-octanoyl-ACP + Nicotinamide adenine dinucleotide phosphate in the cytoplasm. 7-methyl-3-oxo-octanoyl-ACPNADP+ oxidoreductase (EC 1.1.1.100), encoded by g.2925.peg.942 or g.2925.peg.2186.
- 7-methyl-3-hydroxy-octanoyl-ACP -> 7-methyl-trans-oct-2-enoyl-ACP + Water in the cytoplasm. 7-methyl-3-hydroxy-octanoyl-ACP hydro-lyase (EC 4.2.1.59), no gene assigned.
- 7-methyl-trans-oct-2-enoyl-ACP + proton + Nicotinamide adenine dinucleotide phosphate - reduced -> 7-methyl-octanoyl-ACP + Nicotinamide adenine dinucleotide phosphate in the cytoplasm. 7mtoct2eACP[c][e]:nad[c]P+ oxidoreductase (A-specific) (EC 1.3.1.10), no gene assigned.
- 7-methyl-octanoyl-ACP + proton + Malonyl-[acyl-carrier protein] -> 9-methyl-3-oxo-decanoyl-ACP + acyl carrier protein + Carbon dioxide in the cytoplasm. 7-methyl-octanoyl-ACPmalonyl-[acyl-carrier-protein] C-acyltransferase (decarboxylating) (EC 2.3.1.41), encoded by g.2925.peg.2578 and (g.2925.peg.2977 or g.2925.peg.1229).
- 9-methyl-3-oxo-decanoyl-ACP + proton + Nicotinamide adenine dinucleotide phosphate - reduced <-> 9-methyl-3-hydroxy-decanoyl-ACP + Nicotinamide adenine dinucleotide phosphate in the cytoplasm. 9-methyl-3-oxo-decanoyl-ACPNADP+ oxidoreductase (EC 1.1.1.100), encoded by g.2925.peg.2186 or g.2925.peg.942.
- 9-methyl-3-hydroxy-decanoyl-ACP -> 9-methyl-trans-dec-2-enoyl-ACP + Water in the cytoplasm. 9-methyl-3-hydroxy-decanoyl-ACP hydro-lyase (EC 4.2.1.59), no gene assigned.
- 9-methyl-trans-dec-2-enoyl-ACP + proton + Nicotinamide adenine dinucleotide - reduced -> 9-methyl-decanoyl-ACP + Nicotinamide adenine dinucleotide in the cytoplasm. 9-methyl-trans-dec-2-enoyl-ACPNAD+ oxidoreductase (A-specific) (EC 1.3.1.9), no gene assigned.
- 9-methyl-decanoyl-ACP + proton + Malonyl-[acyl-carrier protein] -> 11-methyl-3-oxo-dodecanoyl-ACP + acyl carrier protein + Carbon dioxide in the cytoplasm. 9-methyl-decanoyl-ACPmalonyl-[acyl-carrier-protein] C-acyltransferase (decarboxylating) (EC 2.3.1.41), encoded by (g.2925.peg.1229 or g.2925.peg.2977) and g.2925.peg.2578.
- 11-methyl-3-oxo-dodecanoyl-ACP + proton + Nicotinamide adenine dinucleotide phosphate - reduced <-> 11-methyl-3-hydroxy-dodecanoyl-ACP + Nicotinamide adenine dinucleotide phosphate in the cytoplasm. 11-methyl-3-oxo-dodecanoyl-ACPNADP+ oxidoreductase (EC 1.1.1.100), encoded by g.2925.peg.2186 or g.2925.peg.942.
- 11-methyl-3-hydroxy-dodecanoyl-ACP -> 11-methyl-trans-dodec-2-enoyl-ACP + Water in the cytoplasm. 11-methyl-3-hydroxy-dodecanoyl-ACP hydro-lyase (EC 4.2.1.59), no gene assigned.
- 11-methyl-trans-dodec-2-enoyl-ACP + proton + Nicotinamide adenine dinucleotide - reduced -> 11-methyl-dodecanoyl-ACP + Nicotinamide adenine dinucleotide in the cytoplasm. 11-methyl-trans-dodec-2-enoyl-ACPNAD+ oxidoreductase (A-specific) (EC 1.3.1.9), no gene assigned.
- 2-methylbutanoyl-ACP,2-methylbutyryl-ACP + proton + Malonyl-[acyl-carrier protein] -> 4-methyl-3-oxo-hexanoyl-ACP + acyl carrier protein + Carbon dioxide in the cytoplasm. 4-methyl-3-oxo-hexanoyl-ACPmalonyl-[acyl-carrier-protein] C-acyltransferase (decarboxylating) (EC 2.3.1.41), encoded by (g.2925.peg.2977 or g.2925.peg.1229) and g.2925.peg.2578.
- 4-methyl-3-oxo-hexanoyl-ACP + proton + Nicotinamide adenine dinucleotide phosphate - reduced <-> 4-methyl-3-hydroxy-hexanoyl-ACP + Nicotinamide adenine dinucleotide phosphate in the cytoplasm. 4-methyl-3-oxo-hexanoyl-ACPNADP+ oxidoreductase (EC 1.1.1.100), encoded by g.2925.peg.2186 or g.2925.peg.942.
- 4-methyl-3-hydroxy-hexanoyl-ACP -> 4-methyl-trans-hex-2-enoyl-ACP + Water in the cytoplasm. 4-methyl-3-hydroxy-hexanoyl-ACP hydro-lyase (EC 4.2.1.59), no gene assigned.
- 4-methyl-trans-hex-2-enoyl-ACP + proton + Nicotinamide adenine dinucleotide phosphate - reduced -> 4-methyl-hexanoyl-ACP + Nicotinamide adenine dinucleotide phosphate in the cytoplasm. 4mthex2eACP[c][e]:nad[c]P+ oxidoreductase (A-specific) (EC 1.3.1.10), no gene assigned.
- 4-methyl-hexanoyl-ACP + proton + Malonyl-[acyl-carrier protein] -> 6-methyl-3-oxo-octanoyl-ACP + acyl carrier protein + Carbon dioxide in the cytoplasm. 4-methyl-hexanoyl-ACPmalonyl-[acyl-carrier-protein] C-acyltransferase (decarboxylating) (EC 2.3.1.41), encoded by (g.2925.peg.1229 or g.2925.peg.2977) and g.2925.peg.2578.
- 6-methyl-3-oxo-octanoyl-ACP + proton + Nicotinamide adenine dinucleotide phosphate - reduced <-> 6-methyl-3-hydroxy-octanoyl-ACP + Nicotinamide adenine dinucleotide phosphate in the cytoplasm. 6-methyl-3-oxo-octanoyl-ACPNADP+ oxidoreductase (EC 1.1.1.100), encoded by g.2925.peg.2186 or g.2925.peg.942.
- 6-methyl-3-hydroxy-octanoyl-ACP -> 6-methyl-trans-oct-2-enoyl-ACP + Water in the cytoplasm. 6-methyl-3-hydroxy-octanoyl-ACP hydro-lyase (EC 4.2.1.59), no gene assigned.
- 6-methyl-trans-oct-2-enoyl-ACP + proton + Nicotinamide adenine dinucleotide - reduced -> 6-methyl-octanoyl-ACP + Nicotinamide adenine dinucleotide in the cytoplasm. 6-methyl-trans-oct-2-enoyl-ACPNAD+ oxidoreductase (A-specific) (EC 1.3.1.9), no gene assigned.
- 6-methyl-octanoyl-ACP + proton + Malonyl-[acyl-carrier protein] -> 8-methyl-3-oxo-decanoyl-ACP + acyl carrier protein + Carbon dioxide in the cytoplasm. 6-methyl-octanoyl-ACPmalonyl-[acyl-carrier-protein] C-acyltransferase (decarboxylating) (EC 2.3.1.41), encoded by (g.2925.peg.2977 or g.2925.peg.1229) and g.2925.peg.2578.
- 8-methyl-3-oxo-decanoyl-ACP + proton + Nicotinamide adenine dinucleotide phosphate - reduced <-> 8-methyl-3-hydroxy-decanoyl-ACP + Nicotinamide adenine dinucleotide phosphate in the cytoplasm. 8-methyl-3-oxo-decanoyl-ACPNADP+ oxidoreductase (EC 1.1.1.100), encoded by g.2925.peg.942 or g.2925.peg.2186.
- 8-methyl-3-hydroxy-decanoyl-ACP -> 8-methyl-trans-dec-2-enoyl-ACP + Water in the cytoplasm. 8-methyl-3-hydroxy-decanoyl-ACP hydro-lyase (EC 4.2.1.59), no gene assigned.
- 8-methyl-trans-dec-2-enoyl-ACP + proton + Nicotinamide adenine dinucleotide - reduced -> 8-methyl-decanoyl-ACP + Nicotinamide adenine dinucleotide in the cytoplasm. 8-methyl-trans-dec-2-enoyl-ACPNAD+ oxidoreductase (A-specific) (EC 1.3.1.9), no gene assigned.
- 8-methyl-decanoyl-ACP + proton + Malonyl-[acyl-carrier protein] -> 10-methyl-3-oxo-dodecanoyl-ACP + acyl carrier protein + Carbon dioxide in the cytoplasm. 8-methyl-decanoyl-ACPmalonyl-[acyl-carrier-protein] C-acyltransferase (decarboxylating) (EC 2.3.1.41), encoded by (g.2925.peg.2977 or g.2925.peg.1229) and g.2925.peg.2578.
- 10-methyl-3-oxo-dodecanoyl-ACP + proton + Nicotinamide adenine dinucleotide phosphate - reduced <-> 10-methyl-3-hydroxy-dodecanoyl-ACP + Nicotinamide adenine dinucleotide phosphate in the cytoplasm. 10-methyl-3-oxo-dodecanoyl-ACPNADP+ oxidoreductase (EC 1.1.1.100), encoded by g.2925.peg.2186 or g.2925.peg.942.
- 10-methyl-3-hydroxy-dodecanoyl-ACP -> 10-methyl-trans-dodec-2-enoyl-ACP + Water in the cytoplasm. 10-methyl-3-hydroxy-dodecanoyl-ACP hydro-lyase (EC 4.2.1.59), no gene assigned.
- 10-methyl-trans-dodec-2-enoyl-ACP + proton + Nicotinamide adenine dinucleotide - reduced -> 10-methyl-dodecanoyl-ACP + Nicotinamide adenine dinucleotide in the cytoplasm. 10-methyl-trans-dodec-2-enoyl-ACPNAD+ oxidoreductase (A-specific) (EC 1.3.1.9), no gene assigned.
- 4-methyl-pentanoyl-ACP + proton + Malonyl-[acyl-carrier protein] -> 6-methyl-3-oxo-heptanoyl-ACP + acyl carrier protein + Carbon dioxide in the cytoplasm. 4-methyl-pentanoyl-ACPmalonyl-[acyl-carrier-protein] C-acyltransferase (decarboxylating) (EC 2.3.1.41), encoded by g.2925.peg.2578 and (g.2925.peg.1229 or g.2925.peg.2977).
- 6-methyl-3-oxo-heptanoyl-ACP + proton + Nicotinamide adenine dinucleotide phosphate - reduced <-> 6-methyl-3-hydroxy-heptanoyl-ACP + Nicotinamide adenine dinucleotide phosphate in the cytoplasm. 6-methyl-3-oxo-heptanoyl-ACPNADP+ oxidoreductase (EC 1.1.1.100), encoded by g.2925.peg.942 or g.2925.peg.2186.
- Butyryl-ACP (n-C4:0ACP) + proton + Malonyl-[acyl-carrier protein] -> 3-Oxohexanoyl-[acyl-carrier protein] + acyl carrier protein + Carbon dioxide in the cytoplasm. 3-oxoacyl-[acyl-carrier-protein] synthase (n-C6:0) (EC 2.3.1.41), encoded by ((g.2925.peg.2977 or g.2925.peg.1229) and g.2925.peg.2578) or g.2925.peg.2276.
- 3-Oxohexanoyl-[acyl-carrier protein] + proton + Nicotinamide adenine dinucleotide phosphate - reduced <-> (R)-3-Hydroxyhexanoyl-[acyl-carrier protein] + Nicotinamide adenine dinucleotide phosphate in the cytoplasm. 3-oxoacyl-[acyl-carrier-protein] reductase (n-C6:0) (EC 1.1.1.100), encoded by g.2925.peg.2186 or g.2925.peg.942.
- 6-methyl-heptanoyl-ACP + proton + Malonyl-[acyl-carrier protein] -> 8-methyl-3-oxo-nonanoyl-ACP + acyl carrier protein + Carbon dioxide in the cytoplasm. 6-methyl-heptanoyl-ACPmalonyl-[acyl-carrier-protein] C-acyltransferase (decarboxylating) (EC 2.3.1.41), encoded by (g.2925.peg.1229 or g.2925.peg.2977) and g.2925.peg.2578.
- 8-methyl-3-oxo-nonanoyl-ACP + proton + Nicotinamide adenine dinucleotide phosphate - reduced <-> 8-methyl-3-hydroxy-nonanoyl-ACP + Nicotinamide adenine dinucleotide phosphate in the cytoplasm. 8-methyl-3-oxo-nonanoyl-ACPNADP+ oxidoreductase (EC 1.1.1.100), encoded by g.2925.peg.2186 or g.2925.peg.942.
- proton + Hexanoyl-ACP (n-C6:0ACP) + Malonyl-[acyl-carrier protein] -> 3-Oxooctanoyl-[acyl-carrier protein] + acyl carrier protein + Carbon dioxide in the cytoplasm. 3-oxoacyl-[acyl-carrier-protein] synthase (n-C8:0) (EC 2.3.1.41), encoded by (g.2925.peg.2578 and (g.2925.peg.2977 or g.2925.peg.1229)) or g.2925.peg.2276.
- 3-Oxooctanoyl-[acyl-carrier protein] + proton + Nicotinamide adenine dinucleotide phosphate - reduced <-> (R)-3-Hydroxyoctanoyl-[acyl-carrier protein] + Nicotinamide adenine dinucleotide phosphate in the cytoplasm. 3-oxoacyl-[acyl-carrier-protein] reductase (n-C8:0) (EC 1.1.1.100), encoded by g.2925.peg.942 or g.2925.peg.2186.
- 8-methyl-nonanoyl-ACP + proton + Malonyl-[acyl-carrier protein] -> 10-methyl-3-oxo-undecanoyl-ACP + acyl carrier protein + Carbon dioxide in the cytoplasm. 8-methyl-nonanoyl-ACPmalonyl-[acyl-carrier-protein] C-acyltransferase (decarboxylating) (EC 2.3.1.41), encoded by (g.2925.peg.2977 or g.2925.peg.1229) and g.2925.peg.2578.
- 10-methyl-3-oxo-undecanoyl-ACP + proton + Nicotinamide adenine dinucleotide phosphate - reduced <-> 10-methyl-3-hydroxy-undecanoyl-ACP + Nicotinamide adenine dinucleotide phosphate in the cytoplasm. 10-methyl-3-oxo-undecanoyl-ACPNADP+ oxidoreductase (EC 1.1.1.100), encoded by g.2925.peg.942 or g.2925.peg.2186.
- Acetyl-ACP + proton + Malonyl-[acyl-carrier protein] -> acyl carrier protein + Acetoacetyl-ACP + Carbon dioxide in the cytoplasm. beta-ketoacyl-ACP synthase (EC 2.3.1.41), encoded by ((g.2925.peg.1229 or g.2925.peg.2977) and g.2925.peg.2578) or g.2925.peg.2276.
- Acetoacetyl-ACP + proton + Nicotinamide adenine dinucleotide phosphate - reduced <-> (3R)-3-Hydroxyacyl-[acyl-carrier protein] + Nicotinamide adenine dinucleotide phosphate in the cytoplasm. 3-oxoacyl-[acyl-carrier-protein] reductase (n-C4:0) (EC 1.1.1.100), encoded by g.2925.peg.2186 or g.2925.peg.942.
- 2-Methylprop-2-enoyl-CoA + Water -> (S)-3-Hydroxyisobutyryl-CoA in the cytoplasm. 3-hydroxyacyl-CoA dehydratase (3-hydroxyisobutyryl-CoA) (EC 4.2.1.17), encoded by g.2925.peg.2581 or g.2925.peg.96.
- 2-methylcrotonoyl-CoA(4-) + Water <-> (2S,3S)-3-hydroxy-2-methylbutanoyl-CoA(4-) in the cytoplasm. 2-Methylprop-2-enoyl-CoA (2-Methylbut-2-enoyl-CoA) (EC 4.2.1.17), encoded by g.2925.peg.96 or g.2925.peg.2581.
- (2S,3S)-3-hydroxy-2-methylbutanoyl-CoA(4-) + Nicotinamide adenine dinucleotide <-> 2-methylacetoacetyl-CoA(4-) + proton + Nicotinamide adenine dinucleotide - reduced in the cytoplasm. 3-hydroxyacyl-CoA dehydrogenase (2-Methylacetoacetyl-CoA) (EC 1.1.1.35), encoded by ((g.2925.peg.96 or g.2925.peg.2581) and unknown gene) or g.2925.peg.2581 or g.2925.peg.96.
- ATP + Coenzyme A + tetradecanoate (n-C14:0) <-> AMP + Diphosphate + Tetradecanoyl-CoA (n-C14:0CoA) in the cytoplasm. fatty-acid--CoA ligase (tetradecanoate), encoded by g.2925.peg.2190 or g.2925.peg.2241 or g.2925.peg.1748 or g.2925.peg.1595 or g.2925.peg.277 or g.2925.peg.1250.
- ATP + Coenzyme A + Hexadecanoate (n-C16:0) -> AMP + Palmitoyl-CoA (n-C16:0CoA) + Diphosphate in the cytoplasm. C160 Fatty Acid Activation (EC 6.2.1.3), encoded by g.2925.peg.2241 or g.2925.peg.2190 or g.2925.peg.1250 or g.2925.peg.277 or g.2925.peg.1595 or g.2925.peg.1748.
- ATP + Coenzyme A + Hexadecenoate (n-C16:1) <-> AMP + Hexadecenoyl-CoA (n-C16:1CoA) + Diphosphate in the cytoplasm. Fatty-Acid- Coenzyme A Ligase (Hexadecenoate), encoded by g.2925.peg.2241 or g.2925.peg.2190 or g.2925.peg.1250 or g.2925.peg.277 or g.2925.peg.1748 or g.2925.peg.1595.
- ATP + Coenzyme A + octadecanoate (n-C18:0) -> AMP + Diphosphate + Stearoyl-CoA (n-C18:0CoA) in the cytoplasm. C180 Fatty Acid Activation (EC 6.2.1.3), encoded by g.2925.peg.1748 or g.2925.peg.1595 or g.2925.peg.1250 or g.2925.peg.277 or g.2925.peg.2190 or g.2925.peg.2241.
- ATP + Coenzyme A + octadecenoate (n-C18:1) -> AMP + Octadecenoyl-CoA (n-C18:1CoA) + Diphosphate in the cytoplasm. C181 Fatty Acid Activation (EC 6.2.1.3), encoded by g.2925.peg.2190 or g.2925.peg.2241 or g.2925.peg.1595 or g.2925.peg.1748 or g.2925.peg.277 or g.2925.peg.1250.
- ATP + Coenzyme A + Fatty acid (Anteiso-C15:0) <-> fa4coa,Anteiso-C15:0 CoA Anteisopentadecanoyl-CoA + AMP + Diphosphate in the cytoplasm. fatty-acid--CoA ligase (ANTEISO15) (EC 6.2.1.3), encoded by g.2925.peg.1748 or g.2925.peg.1595 or g.2925.peg.1250 or g.2925.peg.277 or g.2925.peg.2190 or g.2925.peg.2241.
- ATP + Coenzyme A + Fatty acid (Anteiso-C17:0) <-> fa12coa,Anteiso-C17:0 CoA Anteisoheptadecanoyl-CoA + AMP + Diphosphate in the cytoplasm. fatty-acid--CoA ligase (ANTEISO17) (EC 6.2.1.3), encoded by g.2925.peg.2190 or g.2925.peg.2241 or g.2925.peg.1595 or g.2925.peg.1748 or g.2925.peg.277 or g.2925.peg.1250.
- ATP + Coenzyme A + Fatty acid (Iso-C14:0) <-> AMP + fa1coa,Iso-C14:0 CoA Isotetradecanoyl-CoA + Diphosphate in the cytoplasm. fatty-acid--CoA ligase (ISO14) (EC 6.2.1.3), encoded by g.2925.peg.2190 or g.2925.peg.2241 or g.2925.peg.1595 or g.2925.peg.1748 or g.2925.peg.1250 or g.2925.peg.277.
- ATP + Coenzyme A + Fatty acid (Iso-C15:0) <-> AMP + fa3coa,Iso-C15:0 CoA Isopentadecanoyl-CoA + Diphosphate in the cytoplasm. fatty-acid--CoA ligase (ISO15) (EC 6.2.1.3), encoded by g.2925.peg.1250 or g.2925.peg.277 or g.2925.peg.1748 or g.2925.peg.1595 or g.2925.peg.2241 or g.2925.peg.2190.
- ATP + Coenzyme A + Fatty acid (iso-C16:0) <-> AMP + fa6coa,Iso-C16:0 CoA Isohexadecanoyl-CoA + Diphosphate in the cytoplasm. fatty-acid--CoA ligase (ISO16) (EC 6.2.1.3), encoded by g.2925.peg.1595 or g.2925.peg.1748 or g.2925.peg.1250 or g.2925.peg.277 or g.2925.peg.2190 or g.2925.peg.2241.
- ATP + Coenzyme A + Fatty acid (Iso-C17:0) <-> AMP + fa11coa, Iso-C17:0 CoA Isoheptadecanoyl-CoA + Diphosphate in the cytoplasm. fatty-acid--CoA ligase (ISO17) (EC 6.2.1.3), encoded by g.2925.peg.2190 or g.2925.peg.2241 or g.2925.peg.1595 or g.2925.peg.1748 or g.2925.peg.1250 or g.2925.peg.277.
- Acetoacetyl-CoA + proton + Nicotinamide adenine dinucleotide - reduced <-> (S)-3-hydroxybutanoyl-CoA(4-) + Nicotinamide adenine dinucleotide in the cytoplasm. 3-hydroxyacyl-CoA dehydrogenase (acetoacetyl-CoA) (EC 1.1.1.35), encoded by ((g.2925.peg.2581 or g.2925.peg.96) and unknown gene) or g.2925.peg.2581 or g.2925.peg.96.
- (S)-3-hydroxybutanoyl-CoA(4-) <-> crotonoyl-CoA(4-) + Water in the cytoplasm. 3-hydroxyacyl-CoA dehydratase (3-hydroxybutanoyl-CoA) (EC 4.2.1.17), encoded by g.2925.peg.96 or g.2925.peg.2581.
- 3-Oxohexanoyl-CoA + proton + Nicotinamide adenine dinucleotide - reduced <-> (S)-3-Hydroxyhexanoyl-CoA + Nicotinamide adenine dinucleotide in the cytoplasm. 3-hydroxyacyl-CoA dehydrogenase (3-oxohexanoyl-CoA) (EC 1.1.1.35), encoded by ((g.2925.peg.96 or g.2925.peg.2581) and unknown gene) or g.2925.peg.96 or g.2925.peg.2581.
- 3-Oxooctanoyl-CoA + proton + Nicotinamide adenine dinucleotide - reduced <-> (S)-3-Hydroxyoctanoyl-CoA + Nicotinamide adenine dinucleotide in the cytoplasm. 3-hydroxyacyl-CoA dehydrogenase (3-oxooctanoyl-CoA) (EC 1.1.1.35), encoded by ((g.2925.peg.96 or g.2925.peg.2581) and unknown gene) or g.2925.peg.2581 or g.2925.peg.96.
- (S)-3-Hydroxyoctanoyl-CoA <-> Water + trans-Oct-2-enoyl-CoA in the cytoplasm. 3-hydroxyacyl-CoA dehydratase (3-hydroxyoctanoyl-CoA) (EC 4.2.1.17), encoded by g.2925.peg.2581 or g.2925.peg.96.
- 3-Oxodecanoyl-CoA + proton + Nicotinamide adenine dinucleotide - reduced <-> (S)-3-Hydroxydecanoyl-CoA + Nicotinamide adenine dinucleotide in the cytoplasm. 3-hydroxyacyl-CoA dehydrogenase (3-oxodecanoyl-CoA) (EC 1.1.1.35), encoded by (unknown gene and (g.2925.peg.96 or g.2925.peg.2581)) or g.2925.peg.96 or g.2925.peg.2581.
- (S)-3-Hydroxydecanoyl-CoA <-> trans-Dec-2-enoyl-CoA + Water in the cytoplasm. 3-hydroxyacyl-CoA dehydratase (3-hydroxydecanoyl-CoA) (EC 4.2.1.17), encoded by g.2925.peg.96 or g.2925.peg.2581.
- 3-Oxododecanoyl-CoA + proton + Nicotinamide adenine dinucleotide - reduced <-> (S)-3-Hydroxydodecanoyl-CoA + Nicotinamide adenine dinucleotide in the cytoplasm. 3-hydroxyacyl-CoA dehydrogenase (3-oxododecanoyl-CoA) (EC 1.1.1.35), encoded by ((g.2925.peg.2581 or g.2925.peg.96) and unknown gene) or g.2925.peg.96 or g.2925.peg.2581.
- (S)-3-Hydroxydodecanoyl-CoA <-> trans-Dodec-2-enoyl-CoA + Water in the cytoplasm. 3-hydroxyacyl-CoA dehydratase (3-hydroxydodecanoyl-CoA) (EC 4.2.1.17), encoded by g.2925.peg.2581 or g.2925.peg.96.
- 3-Oxotetradecanoyl-CoA + proton + Nicotinamide adenine dinucleotide - reduced <-> (S)-3-Hydroxytetradecanoyl-CoA + Nicotinamide adenine dinucleotide in the cytoplasm. 3-hydroxyacyl-CoA dehydrogenase (3-oxotetradecanoyl-CoA) (EC 1.1.1.35), encoded by (unknown gene and (g.2925.peg.96 or g.2925.peg.2581)) or g.2925.peg.96 or g.2925.peg.2581.
- (S)-3-Hydroxytetradecanoyl-CoA <-> Water + trans-Tetradec-2-enoyl-CoA in the cytoplasm. 3-hydroxyacyl-CoA dehydratase (3-hydroxytetradecanoyl-CoA) (EC 4.2.1.17), encoded by g.2925.peg.96 or g.2925.peg.2581.
- 3-oxopalmitoyl-CoA(4-) + proton + Nicotinamide adenine dinucleotide - reduced <-> (S)-3-Hydroxyhexadecanoyl-CoA + Nicotinamide adenine dinucleotide in the cytoplasm. 3-hydroxyacyl-CoA dehydrogenase (3-oxohexadecanoyl-CoA) (EC 1.1.1.35), encoded by (unknown gene and (g.2925.peg.96 or g.2925.peg.2581)) or g.2925.peg.2581 or g.2925.peg.96.
- (S)-3-Hydroxyhexadecanoyl-CoA <-> Water + trans-Hexadec-2-enoyl-CoA in the cytoplasm. 3-hydroxyacyl-CoA dehydratase (3-hydroxyhexadecanoyl-CoA) (EC 4.2.1.17), encoded by g.2925.peg.96 or g.2925.peg.2581.
- (3S)-3-Hydroxyadipyl-CoA + Nicotinamide adenine dinucleotide -> proton + Nicotinamide adenine dinucleotide - reduced + 3-Oxoadipyl-CoA in the cytoplasm. 3-hydroxyadipyl-CoA dehydrogenase (NADH) (EC 1.1.1.35), encoded by (unknown gene and (g.2925.peg.96 or g.2925.peg.2581)) or g.2925.peg.96 or g.2925.peg.2581.

Genes: g.2925.peg.942, g.2925.peg.2186, g.2925.peg.1229, g.2925.peg.2977, g.2925.peg.2578, g.2925.peg.2276, g.2925.peg.96, g.2925.peg.2581, g.2925.peg.2190, g.2925.peg.2241, g.2925.peg.1748, g.2925.peg.1595, g.2925.peg.277, g.2925.peg.1250